Pyruvate metabolism - Neisseria canis
KEGG pathway nci00620
Organism: Neisseria canis (Prokaryotes > Bacteria > Betaproteobacteria > Neisseria)
Genes are placed on KEGG's reference pathway by orthology. The organism may not use every step.
Class: Metabolism > Carbohydrate metabolism

## Pyruvate oxidation, pyruvate => acetyl-CoA (module M00307, complete in this genome)
1. Pyruvate + Thiamin diphosphate => 2-(alpha-Hydroxyethyl)thiamine diphosphate. Pyruvate + Thiamin diphosphate <=> 2-(alpha-Hydroxyethyl)thiamine diphosphate + CO2 (R00014, EC 1.2.4.1). Catalysed by pyruvate dehydrogenase E1 component: aceE (NCTC10296_01895).
2. 2-(alpha-Hydroxyethyl)thiamine diphosphate + Enzyme N6-(lipoyl)lysine <=> [Dihydrolipoyllysine-residue acetyltransferase] S-acetyldihydrolipoyllysine + Thiamin diphosphate (R03270, EC 1.2.4.1). Catalysed by pyruvate dehydrogenase E1 component: aceE.
3. [Dihydrolipoyllysine-residue acetyltransferase] S-acetyldihydrolipoyllysine <=> Acetyl-CoA + Enzyme N6-(dihydrolipoyl)lysine. Acetyl-CoA + Enzyme N6-(dihydrolipoyl)lysine <=> CoA + [Dihydrolipoyllysine-residue acetyltransferase] S-acetyldihydrolipoyllysine (R02569, EC 2.3.1.12). Catalysed by pyruvate dehydrogenase E2 component (dihydrolipoyllysine-residue acetyltransferase): aceF (NCTC10296_01894).
- Alternative to steps 1-3: Pyruvate => Acetyl-CoA. Pyruvate + CoA + NAD+ <=> Acetyl-CoA + CO2 + NADH + H+ (R00209, EC 1.2.1.104). Catalysed by pyruvate dehydrogenase E1 component: aceE; dihydrolipoyl dehydrogenase: pdhD (NCTC10296_00323), lpdA (NCTC10296_01893), lpd (NCTC10296_02248); pyruvate dehydrogenase E2 component (dihydrolipoyllysine-residue acetyltransferase): aceF.
4. Enzyme N6-(dihydrolipoyl)lysine <=> Enzyme N6-(lipoyl)lysine. Enzyme N6-(dihydrolipoyl)lysine + NAD+ <=> Enzyme N6-(lipoyl)lysine + NADH + H+ (R07618, EC 1.8.1.4). Catalysed by dihydrolipoyl dehydrogenase: pdhD, lpdA, lpd.

## Phosphate acetyltransferase-acetate kinase pathway, acetyl-CoA => acetate (module M00579, complete in this genome)
1. Acetyl-CoA <=> Acetyl phosphate. Acetyl-CoA + Orthophosphate <=> CoA + Acetyl phosphate (R00230, EC 2.3.1.8). Catalysed by phosphate acetyltransferase: pta (NCTC10296_02266).
2. Acetyl phosphate <=> Acetate. ATP + Acetate <=> ADP + Acetyl phosphate (R00315, EC 2.7.2.1). Catalysed by acetate kinase: ackA_1 (NCTC10296_01248), ackA_2 (NCTC10296_02374).

## CAM (Crassulacean acid metabolism), dark (module M00168, complete in this genome)
1. Phosphoenolpyruvate + CO2 => Oxaloacetate. Orthophosphate + Oxaloacetate <=> H2O + Phosphoenolpyruvate + CO2 (R00345, EC 4.1.1.31). Catalysed by phosphoenolpyruvate carboxylase: ppc (NCTC10296_00116).
2. Oxaloacetate <=> (S)-Malate. (S)-Malate + NAD+ <=> Oxaloacetate + NADH + H+ (R00342, EC 1.1.1.37). Catalysed by malate dehydrogenase: mdh (NCTC10296_02238).

## Further reactions
- (S)-Malate <=> Pyruvate + CO2. (S)-Malate + NADP+ <=> Pyruvate + CO2 + NADPH + H+ (R00216, EC 1.1.1.40). Catalysed by malate dehydrogenase (oxaloacetate-decarboxylating)(NADP+): maeB (NCTC10296_00066).
- Pyruvate <=> Phosphoenolpyruvate. ATP + Pyruvate + H2O <=> AMP + Phosphoenolpyruvate + Orthophosphate (R00199, EC 2.7.9.2). Catalysed by pyruvate, water dikinase: ppsA (NCTC10296_02020).
- Phosphoenolpyruvate => Pyruvate. ATP + Pyruvate <=> ADP + Phosphoenolpyruvate (R00200, EC 2.7.1.40). Catalysed by pyruvate kinase: pykA (NCTC10296_00775).
- Acetyl-CoA => (S)-Malate. (S)-Malate + CoA <=> Acetyl-CoA + H2O + Glyoxylate (R00472, EC 2.3.3.9). Catalysed by malate synthase: glcB (NCTC10296_01206).
- Acetate <=> Acetyl-CoA. Succinyl-CoA + Acetate <=> Acetyl-CoA + Succinate (R10343, EC 2.8.3.18). Catalysed by succinyl-CoA:acetate CoA-transferase: scpC (NCTC10296_02102).
- Acetyl-CoA => Malonyl-CoA. ATP + Acetyl-CoA + HCO3- <=> ADP + Orthophosphate + Malonyl-CoA (R00742, EC 6.4.1.2). Catalysed by acetyl-CoA carboxylase, biotin carboxylase subunit: accC (NCTC10296_01189); acetyl-CoA carboxylase carboxyl transferase subunit alpha: accA (NCTC10296_01270); acetyl-CoA carboxylase carboxyl transferase subunit beta: accD (NCTC10296_00295); acetyl-CoA carboxylase biotin carboxyl carrier protein: accB (NCTC10296_01190).
- Acetyl-CoA => alpha-Isopropylmalate. alpha-Isopropylmalate + CoA <=> Acetyl-CoA + 3-Methyl-2-oxobutanoic acid + H2O (R01213, EC 2.3.3.13). Catalysed by 2-isopropylmalate synthase: leuA (NCTC10296_01192).
- Pyruvate <=> (R)-Lactate. (R)-Lactate + Quinone <=> Pyruvate + Hydroquinone (R11591, EC 1.1.5.12). Catalysed by D-lactate dehydrogenase (quinone): dld (NCTC10296_01204).
- (R)-Lactate <=> Pyruvate. (R)-Lactate + NAD+ <=> Pyruvate + NADH + H+ (R00704, EC 1.1.1.28). Catalysed by D-lactate dehydrogenase (quinone): dld.
- Phosphoenolpyruvate => Pyruvate. Nucleoside triphosphate + Pyruvate <=> NDP + Phosphoenolpyruvate (R02320, EC 2.7.1.40). Catalysed by pyruvate kinase: pykA.
- (S)-Malate <=> Fumarate. (S)-Malate <=> Fumarate + H2O (R01082, EC 4.2.1.2). Catalysed by fumarate hydratase, class I: fumA (NCTC10296_01536).
- (S)-Lactate => Pyruvate. (S)-Lactate + 2 Ferricytochrome c <=> Pyruvate + 2 Ferrocytochrome c + 2 H+ (R00196, EC 1.1.2.3). Catalysed by L-lactate dehydrogenase (cytochrome): lldA (NCTC10296_01993).
- (S)-Lactate <=> Pyruvate. (S)-Lactate + NAD+ <=> Pyruvate + NADH + H+ (R00703, EC 1.1.1.27). Catalysed by L-lactate dehydrogenase: ldhA (NCTC10296_00372).
- Acetaldehyde <=> Acetyl-CoA. Acetaldehyde + CoA + NAD+ <=> Acetyl-CoA + NADH + H+ (R00228, EC 1.2.1.10). Catalysed by acetaldehyde/propanal dehydrogenase: bphJ (NCTC10296_00918).
- Acetaldehyde <=> Acetate. Acetaldehyde + NAD+ + H2O <=> Acetate + NADH + H+ (R00710, EC 1.2.1.3). Catalysed by aldehyde dehydrogenase (NAD+): aldA_1 (NCTC10296_00768), aldA_3 (NCTC10296_01394).
- Ethanol <=> Acetaldehyde. Ethanol + NAD+ <=> Acetaldehyde + NADH + H+ (R00754, EC 1.1.1.1). Catalysed by alcohol dehydrogenase: adhB_2 (NCTC10296_01131).
- (R)-S-Lactoylglutathione => (R)-Lactate. (R)-S-Lactoylglutathione + H2O <=> Glutathione + (R)-Lactate (R01736, EC 3.1.2.6). Catalysed by hydroxyacylglutathione hydrolase: NCTC10296_00324, golB (NCTC10296_01847).
- (R)-S-Lactoylglutathione <=> Methylglyoxal. (R)-S-Lactoylglutathione <=> Glutathione + Methylglyoxal (R02530, EC 4.4.1.5). Catalysed by lactoylglutathione lyase: gloA (NCTC10296_01018).
- Ethanol => Acetaldehyde. Ethanol + Ubiquinone <=> Acetaldehyde + Ubiquinol (R09479, EC 1.1.5.5). Catalysed by alcohol dehydrogenase (quinone), cytochrome c subunit: adhB_1 (NCTC10296_01014).

## Modules complete in this genome
- Phosphate acetyltransferase-acetate kinase pathway, acetyl-CoA => acetate (M00579)
- CAM (Crassulacean acid metabolism), dark (M00168)
- Pyruvate oxidation, pyruvate => acetyl-CoA (M00307)
